Pyridoxal 5'-phosphate salvage in Caballeronia fortuita

Class: Cofactor metabolism. Proteins placed by automatic annotation (unreviewed entries).

Sub-pathway: pyridoxal 5'-phosphate from pyridoxal
Step 1 of 1: pyridoxal kinase (EC 2.7.1.35). Genes: pdxY (AWB77_05253, A0A158DEH3)
  pyridoxal + ATP = pyridoxal 5'-phosphate + ADP + H(+) [RHEA:10224]

Sub-pathway: pyridoxal 5'-phosphate from pyridoxine 5'-phosphate
Step 1 of 1: pyridoxal 5'-phosphate synthase (EC 1.4.3.5). Genes: pdxH (AWB77_03116, A0A158BQ56)
  pyridoxine 5'-phosphate + O2 = pyridoxal 5'-phosphate + H2O2 [RHEA:15149]
  pyridoxamine 5'-phosphate + O2 + H2O = pyridoxal 5'-phosphate + H2O2 + NH4(+) [RHEA:15817]
